5-phospho-alpha-D-ribose 1-diphosphate biosynthesis in Candidatus Westeberhardia cardiocondylae

Class: Metabolic intermediate biosynthesis. Proteins placed by automatic annotation (unreviewed entries).

Sub-pathway: 5-phospho-alpha-D-ribose 1-diphosphate from D-ribose 5-phosphate (route I)
Step 1 of 1: ribose-phosphate diphosphokinase (EC 2.7.6.1). Genes: prs (WEOB_300, A0A0H5C5J6)
  D-ribose 5-phosphate + ATP = 5-phospho-alpha-D-ribose 1-diphosphate + AMP + H(+) [RHEA:15609]
